PROCR
Organism: Callithrix jacchus

Ligands in cell-cell communication lists:
1. ENSCJAG00000063647: listed by ConnectomeDB2025; inferred from the human pair; PMID 9395524